Organism: Planotetraspora phitsanulokensis. Proteins placed by automatic annotation (unreviewed entries).

Sub-pathway: 2,5-dioxopentanoate from D-glucarate
Step 2 of 2: 5-dehydro-4-deoxyglucarate dehydratase (EC 4.2.1.41). Genes: Pph01_39060 (A0A8J3U5D6), Pph01_39010 (A0A8J3XJU5)
  5-dehydro-4-deoxy-D-glucarate + H(+) = 2,5-dioxopentanoate + CO2 + H2O [RHEA:24608]

Pathway: D-glucarate degradation (carbohydrate acid metabolism) in Planotetraspora phitsanulokensis.
